A KEGG organism pathway
Organism: Coprinopsis cinerea (gray shag) (Eukaryotes > Fungi > Basidiomycetes > Agaricomycetes)
Genes are placed on KEGG's reference pathway by orthology. The organism may not use every step.

Reaction sequence 1 (genes listed for only part of it):
(1) GTP => 2,5-Diamino-6-(5-phospho-D-ribosylamino)pyrimidin-4(3H)-one. GTP + 4 H2O <=> Formate + 2,5-Diamino-6-(5-phospho-D-ribosylamino)pyrimidin-4(3H)-one + 2 Orthophosphate (R00425, EC 3.5.4.25). Catalysed by GTP cyclohydrolase II: CC1G_00191.
(2) 2,5-Diamino-6-(5-phospho-D-ribosylamino)pyrimidin-4(3H)-one => 2,5-Diamino-6-(5-phospho-D-ribitylamino)pyrimidin-4(3H)-one. 2,5-Diamino-6-(5-phospho-D-ribosylamino)pyrimidin-4(3H)-one + NADH + H+ <=> 2,5-Diamino-6-(5-phospho-D-ribitylamino)pyrimidin-4(3H)-one + NAD+ (R09375, EC 1.1.1.302). Catalysed by 2,5-diamino-6-(ribosylamino)-4(3H)-pyrimidinone 5'-phosphate reductase: CC1G_01877. Alternatively: 2,5-Diamino-6-(5-phospho-D-ribosylamino)pyrimidin-4(3H)-one + NADPH + H+ <=> 2,5-Diamino-6-(5-phospho-D-ribitylamino)pyrimidin-4(3H)-one + NADP+ (R09376, EC 1.1.1.302). Catalysed by 2,5-diamino-6-(ribosylamino)-4(3H)-pyrimidinone 5'-phosphate reductase: CC1G_01877.
(3) 2,5-Diamino-6-(5-phospho-D-ribitylamino)pyrimidin-4(3H)-one => 5-Amino-6-(5'-phospho-D-ribitylamino)uracil. Reaction R09377. No gene is listed for this step.
(4) 5-Amino-6-(5'-phospho-D-ribitylamino)uracil => 5-Amino-6-(1-D-ribitylamino)uracil. Reaction R07280. No gene is listed for this step.
(5) New starting compound: D-Ribulose 5-phosphate => L-3,4-Dihydroxybutan-2-one 4-phosphate. Reaction R07281. No gene is listed for this step.
(6) 5-Amino-6-(1-D-ribitylamino)uracil + L-3,4-Dihydroxybutan-2-one 4-phosphate => 6,7-Dimethyl-8-(D-ribityl)lumazine. 5-Amino-6-(1-D-ribitylamino)uracil + L-3,4-Dihydroxybutan-2-one 4-phosphate <=> 6,7-Dimethyl-8-(D-ribityl)lumazine + 2 H2O + Orthophosphate (R04457, EC 2.5.1.78). Catalysed by 6,7-dimethyl-8-ribityllumazine synthase: CC1G_01137.
(7) 6,7-Dimethyl-8-(D-ribityl)lumazine => Riboflavin. Reaction R00066. No gene is listed for this step.
(8) Riboflavin => FMN. ATP + Riboflavin <=> ADP + FMN (R00549, EC 2.7.1.26). Catalysed by riboflavin kinase: CC1G_00075.
(9) FMN => FAD. Reaction R00161. No gene is listed for this step.

Further reactions:
  FMN => Riboflavin. FMN + H2O <=> Riboflavin + Orthophosphate (R00548, EC 3.1.3.2). Catalysed by acid phosphatase: CC1G_05250; low molecular weight phosphotyrosine protein phosphatase: CC1G_01737.
  Dimethylallyl diphosphate => Dimethylallyl phosphate. Dimethylallyl diphosphate + H2O <=> Dimethylallyl phosphate + Orthophosphate (R12896, EC 3.6.1.-). Catalysed by ADP-ribose diphosphatase: CC1G_05203.

Name of this pathway: Riboflavin metabolism - Coprinopsis cinerea (gray shag)
KEGG pathway cci00740
Class: Metabolism > Metabolism of cofactors and vitamins
